NNT: predicted functional interactions
Reactome functional interaction network. Organism: Homo sapiens.

NNT has a predicted functional interaction (classifier score) with NDUFA4 (0.91), NDUFA9 (0.90), NDUFS1 (0.92), NDUFS8 (0.89), NDUFV1 (0.89), NDUFV2 (0.89), UQCRFS1 (0.90).